One subsystem of EMBL GEMs Runella zeae DSM 19591, a genome-scale metabolic model of Runella zeae DSM 19591: 3 reactions and 4 genes.
The model file names no subsystems; reactions are grouped by the subsystem or pathway that their identifiers have in BiGG, VMH, KEGG or MetaCyc, so a group may be only a fragment of its pathway.

1. Dihydroneopterin aldolase
   Dihydroneopterin → Glycolaldehyde + 2 Amino 4 hydroxy 6 hydroxymethyl 7 8 dihydropteridine  (cytosol)
   Genes: WP_028663922.1 or WP_028668498.1

2. Dihydropteroate synthase
   4-Aminobenzoate + 2 Amino 4 hydroxy 6 hydroxymethyl 7 8 dihydropteridine → Dihydropteroate + H2O  (cytosol)
   Genes: WP_028667003.1

3. PABB, EC 2.6.1.85
   Chorismate + Ammonium → 4-amino-4-deoxychorismate + H2O  (cytosol)
   Genes: WP_028664820.1

Genes: WP_028663922.1, WP_028668498.1, WP_028667003.1, WP_028664820.1

Subsystem: Folate biosynthesis